EMBL GEMs Lactobacillus mellis Hon2: NAD Metabolism
Organism: Lactobacillus mellis Hon2
4 reactions and 2 genes.
The model file names no subsystems; reactions are grouped by the subsystem or pathway that their identifiers have in BiGG, VMH, KEGG or MetaCyc, so a group may be only a fragment of its pathway.

- H2O + NMN => Phosphate + N Ribosylnicotinamide C11H15N2O5 in the cytosol. Nicotinamide ribonucleotide phosphohydrolase (EC 3.1.3.5), encoded by WP_045922363.1.
- Phosphate + N Ribosylnicotinamide C11H15N2O5 <=> H+ + Nicotinamide + Alpha-D-Ribose 1-phosphate in the cytosol. Purine nucleoside phosphorylase (EC 2.4.2.1), encoded by WP_045923449.1.
- ATP + Nicotinate D-ribonucleoside => ADP + H+ + Nicotinate D-ribonucleotide in the cytosol. Nicotinate D-ribonucleotide synthase (ATP) (EC 2.7.1.173), encoded by WP_045922363.1.
- H2O + Nicotinate D-ribonucleotide => Phosphate + Nicotinate D-ribonucleoside in the cytosol. 5'-nucleotidase (EC 3.1.3.5), no gene assigned.

Genes: WP_045922363.1, WP_045923449.1